EMBL GEMs Janibacter terrae NBRC 107853: Glyoxylate Metabolism
Organism: Janibacter terrae NBRC 107853
3 reactions and 2 genes.
The model file names no subsystems; reactions are grouped by the subsystem or pathway that their identifiers have in BiGG, VMH, KEGG or MetaCyc, so a group may be only a fragment of its pathway.

reaction | equation | compartment | EC | gene rule | PMID
GLYCK: Glycerate kinase | ATP + (R)-Glycerate -> 3-Phospho-D-glycerate + ADP + H+ | cytosol | 2.7.1.31 | WP_068324784.1 | -
GLYCLTDx: Glycolate dehydrogenase (NAD) | Glyoxylate + H+ + Nicotinamide adenine dinucleotide - reduced -> Glycolate + Nicotinamide adenine dinucleotide | cytosol | 1.1.1.79 | WP_019481145.1 | -
GLYCLTDy: Glycolate dehydrogenase (NADP) | Glyoxylate + H+ + Nicotinamide adenine dinucleotide phosphate - reduced -> Glycolate + Nicotinamide adenine dinucleotide phosphate | cytosol | 1.1.1.79 | WP_019481145.1 | -

Genes: WP_068324784.1, WP_019481145.1